A KEGG organism pathway
Organism: Corynebacterium freneyi (Prokaryotes > Bacteria > Actinomycetota > Corynebacterium)
Genes are placed on KEGG's reference pathway by orthology. The organism may not use every step.

Reactions:
* Propanoyl-CoA <=> Propenoyl-CoA. Propanoyl-CoA + Oxygen <=> Propenoyl-CoA + Hydrogen peroxide (R12356, EC 1.3.3.6). Catalysed by acyl-CoA oxidase: I6L56_08750.
* Propenoyl-CoA <=> 3-Hydroxypropionyl-CoA. 3-Hydroxypropionyl-CoA <=> Propenoyl-CoA + H2O (R03045, EC 4.2.1.17). Catalysed by enoyl-CoA hydratase: I6L56_06515; 3-hydroxyacyl-CoA dehydrogenase / enoyl-CoA hydratase / 3-hydroxybutyryl-CoA epimerase: I6L56_07860.
* 3-Oxopropanoate => Acetyl-CoA. 3-Oxopropanoate + CoA + NAD+ <=> Acetyl-CoA + CO2 + NADH + H+ (R00705, EC 1.2.1.18, 1.2.1.27). Catalysed by malonate-semialdehyde dehydrogenase (acetylating) / methylmalonate-semialdehyde dehydrogenase: I6L56_06530.
* 3-Oxopropanoate => Acetyl-CoA. 3-Oxopropanoate + CoA + NADP+ <=> Acetyl-CoA + CO2 + NADPH + H+ (R00706, EC 1.2.1.18). Catalysed by malonate-semialdehyde dehydrogenase (acetylating) / methylmalonate-semialdehyde dehydrogenase: I6L56_06530.
* beta-Alanine => Pantothenate. ATP + (R)-Pantoate + beta-Alanine <=> AMP + Diphosphate + Pantothenate (R02473, EC 6.3.2.1). Catalysed by pantoate--beta-alanine ligase: panC (I6L56_07235).
* L-Aspartate => beta-Alanine. L-Aspartate <=> beta-Alanine + CO2 (R00489, EC 4.1.1.11). Catalysed by aspartate 1-decarboxylase: I6L56_07230.

Name of this pathway: beta-Alanine metabolism - Corynebacterium freneyi
KEGG pathway cfy00410
Class: Metabolism > Metabolism of other amino acids
